Heme O biosynthesis in Luteipulveratus mongoliensis

Class: Porphyrin-containing compound metabolism. Proteins placed by automatic annotation (unreviewed entries).

Sub-pathway: heme O from protoheme
Step 1 of 1: heme o synthase (EC 2.5.1.141). Genes: ctaB (VV02_14605, A0A0K1JQE1)
  heme b + (2E,6E)-farnesyl diphosphate + H2O = Fe(II)-heme o + diphosphate [RHEA:28070]
